Benzoate degradation - Microbacterium testaceum
KEGG pathway mts00362
Organism: Microbacterium testaceum (Prokaryotes > Bacteria > Actinomycetota > Microbacterium)
Projected from a reference pathway through KEGG orthologs, so not all of it need apply to this organism.
Class: Metabolism > Xenobiotics biodegradation and metabolism

Reactions
  Cyclohexane-1-carboxylate => trans-4-Hydroxycyclohexanecarboxylate. Cyclohexane-1-carboxylate + 2 Reduced ferredoxin + Oxygen + 2 H+ <=> trans-4-Hydroxycyclohexanecarboxylate + 2 Oxidized ferredoxin + H2O (R13327, EC 1.14.15.40). Catalysed by 3-phenylpropionate/trans-cinnamate dioxygenase ferredoxin reductase component: MTES_1347.
  Catechol => 2-Hydroxymuconate semialdehyde. Catechol + Oxygen <=> 2-Hydroxymuconate semialdehyde (R00816, EC 1.13.11.2). Catalysed by catechol 2,3-dioxygenase: MTES_1743; catechol 2,3-dioxygenase: MTES_1563.
  3-Oxoadipate => 3-Oxoadipyl-CoA. Succinyl-CoA + 3-Oxoadipate <=> Succinate + 3-Oxoadipyl-CoA (R02990, EC 2.8.3.6). Catalysed by 3-oxoadipate CoA-transferase, alpha subunit: MTES_2654; 3-oxoadipate CoA-transferase, beta subunit: MTES_2655.
  3-Oxoadipyl-CoA => Succinyl-CoA + Acetyl-CoA. Succinyl-CoA + Acetyl-CoA <=> CoA + 3-Oxoadipyl-CoA (R00829, EC 2.3.1.16). Catalysed by acetyl-CoA acyltransferase: atoB (MTES_3479).
  3,4-Dihydroxybenzoate => 3-Carboxy-cis,cis-muconate. 3,4-Dihydroxybenzoate + Oxygen <=> 3-Carboxy-cis,cis-muconate (R01631, EC 1.13.11.3). Catalysed by protocatechuate 3,4-dioxygenase, alpha subunit: MTES_1704; protocatechuate 3,4-dioxygenase, beta subunit: pcaH (MTES_1703).
  3-Carboxy-cis,cis-muconate => 2-Carboxy-2,5-dihydro-5-oxofuran-2-acetate. 2-Carboxy-2,5-dihydro-5-oxofuran-2-acetate <=> 3-Carboxy-cis,cis-muconate (R03307, EC 5.5.1.2). Catalysed by 3-carboxy-cis,cis-muconate cycloisomerase: MTES_1705.
  2-Carboxy-2,5-dihydro-5-oxofuran-2-acetate <=> 2-Oxo-2,3-dihydrofuran-5-acetate. 2-Carboxy-2,5-dihydro-5-oxofuran-2-acetate <=> 2-Oxo-2,3-dihydrofuran-5-acetate + CO2 (R03470, EC 4.1.1.44). Catalysed by 4-carboxymuconolactone decarboxylase: MTES_1707.
  4-Hydroxybenzoate <=> 3,4-Dihydroxybenzoate. 4-Hydroxybenzoate + Oxygen + NADPH + H+ <=> 3,4-Dihydroxybenzoate + NADP+ + H2O (R01298, EC 1.14.13.2). Catalysed by p-hydroxybenzoate 3-monooxygenase: MTES_1701.
  3-Oxopimeloyl-CoA => Glutaryl-CoA. 3-Oxopimeloyl-CoA + CoA <=> Glutaryl-CoA + Acetyl-CoA (R05586, EC 2.3.1.16). Catalysed by acetyl-CoA acyltransferase: atoB.
  Glutaryl-CoA => Crotonoyl-CoA. Glutaryl-CoA + Electron-transferring flavoprotein <=> Crotonoyl-CoA + Reduced electron-transferring flavoprotein + CO2 (R02488, EC 1.3.8.6). Catalysed by glutaryl-CoA dehydrogenase: MTES_0765, MTES_3391.
  Crotonoyl-CoA => (S)-3-Hydroxybutanoyl-CoA. (S)-3-Hydroxybutanoyl-CoA <=> Crotonoyl-CoA + H2O (R03026, EC 4.2.1.17). Catalysed by enoyl-CoA hydratase: echA8_1 (MTES_1935).
  (S)-3-Hydroxybutanoyl-CoA => Acetoacetyl-CoA. (S)-3-Hydroxybutanoyl-CoA + NADP+ <=> Acetoacetyl-CoA + NADPH + H+ (R01976, EC 1.1.1.157). Catalysed by 3-hydroxybutyryl-CoA dehydrogenase: MTES_2783.
  Acetoacetyl-CoA => Acetyl-CoA. 2 Acetyl-CoA <=> CoA + Acetoacetyl-CoA (R00238, EC 2.3.1.16, 2.3.1.9). Catalysed by acetyl-CoA C-acetyltransferase: MTES_1930, yhfS (MTES_1943), MTES_3189; acetyl-CoA acyltransferase: atoB.
  3-Sulfocatechol => 2-Hydroxymuconate. 3-Sulfocatechol + Oxygen + H2O <=> 2-Hydroxymuconate + Sulfite (R07795, EC 1.13.11.2). Catalysed by catechol 2,3-dioxygenase: MTES_1743; catechol 2,3-dioxygenase: MTES_1563.
